A KEGG organism pathway
Organism: Candidatus Kinetoplastidibacterium stringomonadis (Prokaryotes > Bacteria > Betaproteobacteria > Kinetoplastidibacterium)
The steps and any description are KEGG's general ones. This genome's genes are matched to them by orthology.

## Genes
* CONE_0531: single-stranded-DNA-specific exonuclease [K07462; EC 3.1.-.-]
* CONE_0134: single-strand DNA-binding protein [K03111]
* CONE_0698: DNA repair protein RecO [K03584]
* CONE_0361: recombination protein RecR [K06187]
* CONE_0423: recombination protein RecA [K03553]
* CONE_0642: DNA polymerase I [K02335; EC 2.7.7.7]
* CONE_0803: holliday junction DNA helicase RuvA [K03550]
* CONE_0804: holliday junction DNA helicase RuvB [K03551; EC 5.6.2.4]
* CONE_0802: crossover junction endodeoxyribonuclease RuvC [K01159; EC 3.1.21.10]
* CONE_0581: ATP-dependent DNA helicase RecG [K03655; EC 5.6.2.4]
* CONE_0413: DNA polymerase III subunit alpha [K02337; EC 2.7.7.7]
* CONE_0203: DNA polymerase III subunit beta [K02338; EC 2.7.7.7]
* CONE_0358: DNA polymerase III subunit gamma/tau [K02343; EC 2.7.7.7]
* CONE_0388: DNA polymerase III subunit delta [K02340; EC 2.7.7.7]
* CONE_0573: DNA polymerase III subunit delta' [K02341; EC 2.7.7.7]
* CONE_0015: DNA polymerase III subunit epsilon [K02342; EC 2.7.7.7]
* CONE_0695: DNA polymerase III subunit chi [K02339; EC 2.7.7.7]
* CONE_0268: superfamily II primosomal protein N' [K04066; EC 5.6.2.4]
* CONE_0606: primosomal replication protein N [K02686]

The pathway described above: Homologous recombination - Candidatus Kinetoplastidibacterium stringomonadis
KEGG pathway kon03440
Class: Genetic Information Processing > Replication and repair

Homologous recombination (HR) is essential for the accurate repair of DNA double-strand breaks (DSBs), potentially lethal lesions. HR takes place in the late S-G2 phase of the cell cycle and involves the generation of a single-stranded region of DNA, followed by strand invasion, formation of a Holliday junction, DNA synthesis using the intact strand as a template, branch migration and resolution. It is investigated that RecA/Rad51 family proteins play a central role. The breast cancer susceptibility protein Brca2 and the RecQ helicase BLM (Bloom syndrome mutated) are tumor suppressors that maintain genome integrity, at least in part, through HR.
